EMBL GEMs Trichococcus pasteurii DSM 2381: Glycine, serine and threonine metabolism
Organism: Trichococcus pasteurii DSM 2381
3 reactions and 2 genes.
The model file names no subsystems; reactions are grouped by the subsystem or pathway that their identifiers have in BiGG, VMH, KEGG or MetaCyc, so a group may be only a fragment of its pathway.

- Glycine betaine + L-Homocysteine => L-Methionine + N,N-Dimethylglycine in the cytosol. Betaine-homocysteine S-methyltransferase (EC 2.1.1.5), no gene assigned.
- Flavin adenine dinucleotide oxidized + H2O + N,N-Dimethylglycine <=> Flavin adenine dinucleotide reduced + Formaldehyde + Sarcosine in the cytosol. DMGDH, no gene assigned.
- Glycine + H+ + Lipoylprotein => CO2 + S Aminomethyldihydrolipoylprotein in the cytosol. Glycine-cleavage complex (EC 1.4.4.2), encoded by WP_086942485.1 and WP_086942486.1.